Propanoate metabolism - Chryseobacterium lactis
KEGG pathway clac00640
Organism: Chryseobacterium lactis (Prokaryotes > Bacteria > Bacteroidota > Chryseobacterium)
Projected from a reference pathway through KEGG orthologs, so not all of it need apply to this organism.
Class: Metabolism > Carbohydrate metabolism

## Propanoyl-CoA metabolism, propanoyl-CoA => succinyl-CoA (module M00741, partly present)
1. Propanoyl-CoA => (S)-Methylmalonyl-CoA. Reaction R01859. No gene is listed for this step.
2. (S)-Methylmalonyl-CoA <=> (R)-Methylmalonyl-CoA. (R)-Methylmalonyl-CoA <=> (S)-Methylmalonyl-CoA (R02765, EC 5.1.99.1). Catalysed by methylmalonyl-CoA/ethylmalonyl-CoA epimerase: mce (EG342_09565).
3. (R)-Methylmalonyl-CoA <=> Succinyl-CoA (R00833, EC 5.4.99.2). Catalysed by methylmalonyl-CoA mutase: EG342_04155, EG342_19030.

## Further reactions
  3-Oxopropanoate => Acetyl-CoA. 3-Oxopropanoate + CoA + NAD+ <=> Acetyl-CoA + CO2 + NADH + H+ (R00705, EC 1.2.1.18, 1.2.1.27). Catalysed by malonate-semialdehyde dehydrogenase (acetylating) / methylmalonate-semialdehyde dehydrogenase: EG342_09290, EG342_18295.
  3-Oxopropanoate => Acetyl-CoA. 3-Oxopropanoate + CoA + NADP+ <=> Acetyl-CoA + CO2 + NADPH + H+ (R00706, EC 1.2.1.18). Catalysed by malonate-semialdehyde dehydrogenase (acetylating) / methylmalonate-semialdehyde dehydrogenase: EG342_09290, EG342_18295.
  Oxaloacetate + Propanoyl-CoA <=> 2-Methylcitrate. 2-Methylcitrate + CoA <=> Propanoyl-CoA + Oxaloacetate + H2O (R00931, EC 2.3.3.5). Catalysed by 2-methylcitrate synthase: EG342_18285.
  2-Methylcitrate => (Z)-But-2-ene-1,2,3-tricarboxylate. 2-Methylcitrate <=> (Z)-But-2-ene-1,2,3-tricarboxylate + H2O (R04424, EC 4.2.1.79). Catalysed by 2-methylcitrate dehydratase: EG342_18290.
  (Z)-But-2-ene-1,2,3-tricarboxylate <=> (2S,3R)-3-Hydroxybutane-1,2,3-tricarboxylate. (2S,3R)-3-Hydroxybutane-1,2,3-tricarboxylate <=> (Z)-But-2-ene-1,2,3-tricarboxylate + H2O (R04425, EC 4.2.1.99). Catalysed by aconitate hydratase 2 / 2-methylisocitrate dehydratase: EG342_03815; aconitate hydratase A / 2-methylisocitrate dehydratase: EG342_03820.
  (2S,3R)-3-Hydroxybutane-1,2,3-tricarboxylate <=> Succinate. (2S,3R)-3-Hydroxybutane-1,2,3-tricarboxylate <=> Pyruvate + Succinate (R00409, EC 4.1.3.30). Catalysed by isocitrate/methylisocitrate lyase: aceA (EG342_00815); methylisocitrate lyase: EG342_18280.
  Propanoyl-CoA <=> Propionyladenylate. Propionyladenylate + CoA <=> AMP + Propanoyl-CoA (R00926, EC 6.2.1.1, 6.2.1.17). Catalysed by acetyl-CoA synthetase: acs (EG342_14850); propionyl-CoA synthetase: prpE (EG342_14860).
  Propionyladenylate <=> Propanoate. ATP + Propanoate <=> Diphosphate + Propionyladenylate (R01354, EC 6.2.1.1, 6.2.1.17). Catalysed by acetyl-CoA synthetase: acs; propionyl-CoA synthetase: prpE.
  Thiamin diphosphate + 2-Oxobutanoate => 2-(alpha-Hydroxypropyl)thiamine diphosphate. 2-Oxobutanoate + Thiamin diphosphate <=> 2-(alpha-Hydroxypropyl)thiamine diphosphate + CO2 (R10996, EC 1.2.4.4). Catalysed by 2-oxoisovalerate dehydrogenase E1 component: EG342_13600.
  2-(alpha-Hydroxypropyl)thiamine diphosphate + Enzyme N6-(lipoyl)lysine <=> Enzyme N6-(S-propyldihydrolipoyl)lysine + Thiamin diphosphate (R10997, EC 1.2.4.4). Catalysed by 2-oxoisovalerate dehydrogenase E1 component: EG342_13600.
  Enzyme N6-(dihydrolipoyl)lysine => Enzyme N6-(lipoyl)lysine. Enzyme N6-(dihydrolipoyl)lysine + NAD+ <=> Enzyme N6-(lipoyl)lysine + NADH + H+ (R07618, EC 1.8.1.4). Catalysed by dihydrolipoyl dehydrogenase: lpdA (EG342_14670), lpdA (EG342_19555), lpdA (EG342_22250).
  Acetyl-CoA => Malonyl-CoA. ATP + Acetyl-CoA + HCO3- <=> ADP + Orthophosphate + Malonyl-CoA (R00742, EC 6.4.1.2). Catalysed by acetyl-CoA carboxylase, biotin carboxylase subunit: accC (EG342_02950); acetyl-CoA carboxylase carboxyl transferase subunit alpha: EG342_02990; acetyl-CoA carboxylase carboxyl transferase subunit beta: accD (EG342_05815); acetyl-CoA carboxylase biotin carboxyl carrier protein: accB (EG342_02945).
  (S)-Methylmalonate semialdehyde => Propanoyl-CoA. (S)-Methylmalonate semialdehyde + CoA + NAD+ <=> Propanoyl-CoA + CO2 + NADH + H+ (R00935, EC 1.2.1.27). Catalysed by malonate-semialdehyde dehydrogenase (acetylating) / methylmalonate-semialdehyde dehydrogenase: EG342_09290, EG342_18295.
  Succinate <=> Succinyl-CoA. ATP + Succinate + CoA <=> ADP + Orthophosphate + Succinyl-CoA (R00405, EC 6.2.1.5). Catalysed by succinyl-CoA synthetase alpha subunit: sucD (EG342_25125); succinyl-CoA synthetase beta subunit: EG342_01470.
  Methylglyoxal => Hydroxyacetone. Methylglyoxal + NADPH + H+ <=> Hydroxyacetone + NADP+ (R02528, EC 1.1.1.-). Catalysed by NADP-dependent alcohol dehydrogenase: EG342_14660.

## Modules complete in this genome
  Methylcitrate cycle (M00982)
